Protoporphyrin-IX biosynthesis in Hartmannibacter diazotrophicus

Class: Porphyrin-containing compound metabolism. Proteins placed by automatic annotation (unreviewed entries).

Sub-pathway: 5-aminolevulinate from glycine
Step 1 of 1: 5-aminolevulinate synthase (EC 2.3.1.37). Genes: hemA (HDIA_4756, A0A2C9DDB4)
  succinyl-CoA + glycine + H(+) = 5-aminolevulinate + CO2 + CoA [RHEA:12921]

Sub-pathway: coproporphyrinogen-III from 5-aminolevulinate
Step 1 of 4: porphobilinogen synthase (EC 4.2.1.24). Genes: hemB (HDIA_2600, A0A2C9D8S8)
  2 5-aminolevulinate = porphobilinogen + 2 H2O + H(+) [RHEA:24064]
Step 2 of 4: hydroxymethylbilane synthase (EC 2.5.1.61). Genes: hemC (HDIA_0335, A0A2C9D0V7)
  4 porphobilinogen + H2O = hydroxymethylbilane + 4 NH4(+) [RHEA:13185]
Step 3 of 4: uroporphyrinogen-III synthase (EC 4.2.1.75). Genes: hemD (HDIA_0336, A0A2C9D0G7)
  hydroxymethylbilane = uroporphyrinogen III + H2O [RHEA:18965]
Step 4 of 4: uroporphyrinogen decarboxylase (EC 4.1.1.37). Genes: hemE (HDIA_4644, A0A2C9DEB4)
  uroporphyrinogen III + 4 H(+) = coproporphyrinogen III + 4 CO2 [RHEA:19865]

Sub-pathway: protoporphyrinogen-IX from coproporphyrinogen-III (AdoMet route)
Step 1 of 1: coproporphyrinogen dehydrogenase (EC 1.3.98.3). Genes: hemN_1 (HDIA_4773, A0A2C9DDC2)
  coproporphyrinogen III + 2 S-adenosyl-L-methionine = protoporphyrinogen IX + 2 5'-deoxyadenosine + 2 L-methionine + 2 CO2 [RHEA:15425]

Sub-pathway: protoporphyrinogen-IX from coproporphyrinogen-III (O2 route)
Step 1 of 1: coproporphyrinogen oxidase (EC 1.3.3.3). Genes: hemF (HDIA_3011, A0A2C9D8A1)
  coproporphyrinogen III + O2 + 2 H(+) = protoporphyrinogen IX + 2 CO2 + 2 H2O [RHEA:18257]

Sub-pathway: protoporphyrin-IX from protoporphyrinogen-IX
Step 1 of 1. Genes: HDIA_4643 (A0A2C9DCY5)
  protoporphyrinogen IX + 3 A = protoporphyrin IX + 3 AH2 [RHEA:62000]
